One subsystem of AGORA2 Stenotrophomonas rhizophila PCA13, a genome-scale metabolic model of Stenotrophomonas rhizophila PCA13, version 2.01: 222 reactions and 27 genes (part 1 of 2).

- S-Adenosyl-L-homocysteine + Water -> Adenine + S-Ribosyl-L-homocysteine in the cytosol. S-adenosylhomocysteine nucleosidase (EC 3.2.2.9), no gene assigned.
- 14-methyl-hexa-decanoyl-ACP + Coenzyme A <-> acyl carrier protein + fa12coa,Anteiso-C17:0 CoA Anteisoheptadecanoyl-CoA in the cytosol. 14-methyl-hexa-decanoyl-ACP[acyl-carrier-protein] transferase (EC 2.3.1.180), encoded by g.245260.CDS.3734.
- 2-methylbutanoyl-CoA(4-) + acyl carrier protein <-> 2-methylbutanoyl-ACP,2-methylbutyryl-ACP + Coenzyme A in the cytosol. 2-methylbutanoyl-CoA[acyl-carrier-protein] transferase (EC 2.3.1.180), encoded by g.245260.CDS.3734.
- 12-methyl-tetra-decanoyl-ACP + Coenzyme A <-> acyl carrier protein + fa4coa,Anteiso-C15:0 CoA Anteisopentadecanoyl-CoA in the cytosol. 12-methyl-tetra-decanoyl-ACP[acyl-carrier-protein] transferase (EC 2.3.1.180), encoded by g.245260.CDS.3734.
- acyl carrier protein + isobutyryl-CoA(4-) <-> 2-methylpropionyl-ACP,isobutyryl-ACP + Coenzyme A in the cytosol. 2-methylpropionyl-CoA[acyl-carrier-protein] transferase (EC 2.3.1.180), encoded by g.245260.CDS.3734.
- 14-methyl-pentadecanoyl-ACP + Coenzyme A <-> acyl carrier protein + fa6coa,Iso-C16:0 CoA Isohexadecanoyl-CoA in the cytosol. 14-methyl-pentadecanoyl-ACP[acyl-carrier-protein] transferase (EC 2.3.1.180), encoded by g.245260.CDS.3734.
- 15-methyl-hexa-decanoyl-ACP + Coenzyme A <-> acyl carrier protein + fa11coa, Iso-C17:0 CoA Isoheptadecanoyl-CoA in the cytosol. 15-methyl-hexa-decanoyl-ACP[acyl-carrier-protein] transferase (EC 2.3.1.180), encoded by g.245260.CDS.3734.
- 13-methyl-tetra-decanoyl-ACP + Coenzyme A <-> acyl carrier protein + fa3coa,Iso-C15:0 CoA Isopentadecanoyl-CoA in the cytosol. 13-methyl-tetra-decanoyl-ACP[acyl-carrier-protein] transferase (EC 2.3.1.180), encoded by g.245260.CDS.3734.
- 12-methyl-tridecanoyl-ACP + Coenzyme A <-> acyl carrier protein + fa1coa,Iso-C14:0 CoA Isotetradecanoyl-CoA in the cytosol. 12-methyl-tridecanoyl-ACP[acyl-carrier-protein] transferase (EC 2.3.1.180), encoded by g.245260.CDS.3734.
- acyl carrier protein + Isovaleryl-CoA <-> 3-methylbutanoyl-ACP,isovaleryl-ACP + Coenzyme A in the cytosol. 3-methylbutanoyl-CoA[acyl-carrier-protein] transferase (EC 2.3.1.180), encoded by g.245260.CDS.3734.
- Coenzyme A + Palmitoyl-ACP (n-C16:0ACP) <-> acyl carrier protein + Palmitoyl-CoA (n-C16:0CoA) in the cytosol. hexadecanoyl-ACP[acyl-carrier-protein] transferase (EC 2.3.1.180), encoded by g.245260.CDS.3734.
- Coenzyme A + Octadecanoyl-ACP (n-C18:0ACP) <-> acyl carrier protein + Stearoyl-CoA (n-C18:0CoA) in the cytosol. stearyl-ACP[acyl-carrier-protein] transferase (EC 2.3.1.180), encoded by g.245260.CDS.3734.
- Coenzyme A + Myristoyl-ACP (n-C14:0ACP) <-> acyl carrier protein + Tetradecanoyl-CoA (n-C14:0CoA) in the cytosol. tetradecanoyl-ACP[acyl-carrier-protein] transferase (EC 2.3.1.180), encoded by g.245260.CDS.3734.
- 1-tetradecanoyl-sn-glycerol 3-phosphate + Tetradecanoyl-CoA (n-C14:0CoA) -> Coenzyme A + 1,2-ditetradecanoyl-sn-glycerol 3-phosphate in the cytosol. myristoyl-1-acylglycerol-3-phosphate O-acyltransferase (EC 2.3.1.51), encoded by g.245260.CDS.983 or g.245260.CDS.66 or g.245260.CDS.3594.
- CTP + proton + 1,2-ditetradecanoyl-sn-glycerol 3-phosphate -> CDP-1,2-ditetradecanoylglycerol + Diphosphate in the cytosol. CDP-diacylglycerol synthetase (n-C14:0) (EC 2.7.7.41), encoded by g.245260.CDS.2853 or g.245260.CDS.631.
- CDP-1,2-ditetradecanoylglycerol + Water -> CMP + 2 proton + 1,2-ditetradecanoyl-sn-glycerol 3-phosphate in the cytosol. CDP-Diacylglycerol pyrophostatase (n-C14:0) (EC 3.6.1.26), encoded by g.245260.CDS.1035.
- Water + 1,2-ditetradecanoyl-sn-glycerol 3-phosphate -> 2-tetradecanoyl-sn-glycerol 3-phosphate + tetradecanoate (n-C14:0) in the cytosol. Phospholipase A1 (phosphatidate, n-C14:0) (EC 3.1.1.32), encoded by g.245260.CDS.1824.
- 2-tetradecanoyl-sn-glycerol 3-phosphate + Water -> Glycerol 3-phosphate + 2 proton + tetradecanoate (n-C14:0) in the cytosol. Lysophospholipase L2 (2-acylglycerophosphotidate, n-C14:0) (EC 3.1.1.5), encoded by g.245260.CDS.573.
- Dodecanoyl-ACP (n-C12:0ACP) + Glycerol 3-phosphate -> 1-acyl-sn-glycerol 3-phosphate(2-) + acyl carrier protein in the cytosol. glycerol-3-phosphate acyltransferase (C12:0) (EC 2.3.1.15), encoded by g.245260.CDS.3216.
- 1-acyl-sn-glycerol 3-phosphate(2-) + Dodecanoyl-ACP (n-C12:0ACP) -> acyl carrier protein + 1,2-didodecanoyl-sn-glycerol 3-phosphate in the cytosol. 1-tetradecanoyl-sn-glycerol 3-phosphate O-acyltransferase (n-C12:0) (EC 2.3.1.51), encoded by g.245260.CDS.983 or g.245260.CDS.66 or g.245260.CDS.3594.
- CTP + proton + 1,2-didodecanoyl-sn-glycerol 3-phosphate -> CDP-1,2-didodecanoylglycerol + Diphosphate in the cytosol. CDP-diacylglycerol synthetase (n-C12:0) (EC 2.7.7.41), encoded by g.245260.CDS.631 or g.245260.CDS.2853.
- CDP-1,2-didodecanoylglycerol + Water -> CMP + 2 proton + 1,2-didodecanoyl-sn-glycerol 3-phosphate in the cytosol. CDP-Diacylglycerol pyrophostatase (n-C12:0) (EC 3.6.1.26), encoded by g.245260.CDS.1035.
- Water + 1,2-didodecanoyl-sn-glycerol 3-phosphate -> 2-dodecanoyl-sn-glycerol 3-phosphate + laurate in the cytosol. Phospholipase A1 (phosphatidate, n-C12:0) (EC 3.1.1.32), encoded by g.245260.CDS.1824.
- 2-dodecanoyl-sn-glycerol 3-phosphate + Water -> laurate + Glycerol 3-phosphate + 2 proton in the cytosol. Lysophospholipase L2 (2-acylglycerophosphotidate, n-C12:0) (EC 3.1.1.5), encoded by g.245260.CDS.573.
- Glycerol 3-phosphate + Myristoyl-ACP (n-C14:0ACP) -> 1-tetradecanoyl-sn-glycerol 3-phosphate + acyl carrier protein in the cytosol. glycerol-3-phosphate acyltransferase (C14:0) (EC 2.3.1.15), encoded by g.245260.CDS.3216.
- 1-tetradecanoyl-sn-glycerol 3-phosphate + Myristoyl-ACP (n-C14:0ACP) -> acyl carrier protein + 1,2-ditetradecanoyl-sn-glycerol 3-phosphate in the cytosol. 1-tetradecanoyl-sn-glycerol 3-phosphate O-acyltransferase (n-C14:0) (EC 2.3.1.51), encoded by g.245260.CDS.983 or g.245260.CDS.3594 or g.245260.CDS.66.
- Water + 1,2-ditetradecanoyl-sn-glycerol 3-phosphate -> 1-tetradecanoyl-sn-glycerol 3-phosphate + proton + tetradecanoate (n-C14:0) in the cytosol. Phospholipase A2 (phosphatidate, n-C14:0) (EC 3.1.1.4), encoded by g.245260.CDS.1824.
- 1-tetradecanoyl-sn-glycerol 3-phosphate + Water -> Glycerol 3-phosphate + proton + tetradecanoate (n-C14:0) in the cytosol. Lysophospholipase L1 (2-acylglycerophosphotidate, n-C14:0) (EC 3.1.1.5), encoded by g.245260.CDS.573.
- Glycerol 3-phosphate + cis-tetradec-7-enoyl-[acyl-carrier protein] (n-C14:1) -> 1-tetradec-7-enoyl-sn-glycerol 3-phosphate + acyl carrier protein in the cytosol. glycerol-3-phosphate acyltransferase (C14:1) (EC 2.3.1.15), encoded by g.245260.CDS.3216.
- 1-tetradec-7-enoyl-sn-glycerol 3-phosphate + cis-tetradec-7-enoyl-[acyl-carrier protein] (n-C14:1) -> acyl carrier protein + 1,2-ditetradec-7-enoyl-sn-glycerol 3-phosphate in the cytosol. 1-tetradec-7-enoyl-sn-glycerol 3-phosphate O-acyltransferase (n-C14:1) (EC 2.3.1.51), encoded by g.245260.CDS.3594 or g.245260.CDS.66 or g.245260.CDS.983.
- CTP + proton + 1,2-ditetradec-7-enoyl-sn-glycerol 3-phosphate -> CDP-1,2-ditetradec-7-enoylglycerol + Diphosphate in the cytosol. CDP-diacylglycerol synthetase (n-C14:1) (EC 2.7.7.41), encoded by g.245260.CDS.631 or g.245260.CDS.2853.
- CDP-1,2-ditetradec-7-enoylglycerol + Water -> CMP + 2 proton + 1,2-ditetradec-7-enoyl-sn-glycerol 3-phosphate in the cytosol. CDP-Diacylglycerol pyrophostatase (n-C14:1) (EC 3.6.1.26), encoded by g.245260.CDS.1035.
- Water + 1,2-ditetradec-7-enoyl-sn-glycerol 3-phosphate -> 2-tetradec-7-enoyl-sn-glycerol 3-phosphate + tetradecenoate (n-C14:1) in the cytosol. Phospholipase A1 (phosphatidate, n-C14:1) (EC 3.1.1.32), encoded by g.245260.CDS.1824.
- 2-tetradec-7-enoyl-sn-glycerol 3-phosphate + Water -> Glycerol 3-phosphate + 2 proton + tetradecenoate (n-C14:1) in the cytosol. Lysophospholipase L2 (2-acylglycerophosphotidate, n-C14:1) (EC 3.1.1.5), encoded by g.245260.CDS.573.
- Glycerol 3-phosphate + Palmitoyl-ACP (n-C16:0ACP) -> 1-hexadecanoyl-sn-glycerol 3-phosphate + acyl carrier protein in the cytosol. glycerol-3-phosphate acyltransferase (C16:0) (EC 2.3.1.15), encoded by g.245260.CDS.3216.
- 1-hexadecanoyl-sn-glycerol 3-phosphate + Palmitoyl-CoA (n-C16:0CoA) -> Coenzyme A + 1,2-dihexadecanoyl-sn-glycerol 3-phosphate in the cytosol. palmitoyl-1-acylglycerol-3-phosphate O-acyltransferase (EC 2.3.1.51), encoded by g.245260.CDS.983 or g.245260.CDS.3594 or g.245260.CDS.66.
- CTP + proton + 1,2-dihexadecanoyl-sn-glycerol 3-phosphate -> CDP-1,2-dihexadecanoylglycerol + Diphosphate in the cytosol. CDP-diacylglycerol synthetase (n-C16:0) (EC 2.7.7.41), encoded by g.245260.CDS.2853 or g.245260.CDS.631.
- CDP-1,2-dihexadecanoylglycerol + Water -> CMP + 2 proton + 1,2-dihexadecanoyl-sn-glycerol 3-phosphate in the cytosol. CDP-Diacylglycerol pyrophostatase (n-C16:0) (EC 3.6.1.26), encoded by g.245260.CDS.1035.
- Water + 1,2-dihexadecanoyl-sn-glycerol 3-phosphate -> 2-hexadecanoyl-sn-glycerol 3-phosphate + Hexadecanoate (n-C16:0) in the cytosol. Phospholipase A1 (phosphatidate, n-C16:0) (EC 3.1.1.32), encoded by g.245260.CDS.1824.
- 2-hexadecanoyl-sn-glycerol 3-phosphate + Water -> Glycerol 3-phosphate + 2 proton + Hexadecanoate (n-C16:0) in the cytosol. Lysophospholipase L2 (2-acylglycerophosphotidate, n-C16:0) (EC 3.1.1.5), encoded by g.245260.CDS.573.
- Glycerol 3-phosphate + cis-hexadec-9-enoyl-[acyl-carrier protein] (n-C16:1) -> 1-hexadec-9-enoyl-sn-glycerol 3-phosphate + acyl carrier protein in the cytosol. glycerol-3-phosphate acyltransferase (C16:1) (EC 2.3.1.15), encoded by g.245260.CDS.3216.
- 1-hexadec-9-enoyl-sn-glycerol 3-phosphate + cis-hexadec-9-enoyl-[acyl-carrier protein] (n-C16:1) -> acyl carrier protein + 1,2-dihexadec-9-enoyl-sn-glycerol 3-phosphate in the cytosol. 1-hexadec-7-enoyl-sn-glycerol 3-phosphate O-acyltransferase (n-C16:1) (EC 2.3.1.51), encoded by g.245260.CDS.66 or g.245260.CDS.3594 or g.245260.CDS.983.
- CTP + proton + 1,2-dihexadec-9-enoyl-sn-glycerol 3-phosphate -> CDP-1,2-dihexadec-9-enoylglycerol + Diphosphate in the cytosol. CDP-diacylglycerol synthetase (n-C16:1) (EC 2.7.7.41), encoded by g.245260.CDS.2853 or g.245260.CDS.631.
- CDP-1,2-dihexadec-9-enoylglycerol + Water -> CMP + 2 proton + 1,2-dihexadec-9-enoyl-sn-glycerol 3-phosphate in the cytosol. CDP-Diacylglycerol pyrophostatase (n-C16:1) (EC 3.6.1.26), encoded by g.245260.CDS.1035.
- Water + 1,2-dihexadec-9-enoyl-sn-glycerol 3-phosphate -> 2-hexadec-9-enoyl-sn-glycerol 3-phosphate + Hexadecenoate (n-C16:1) in the cytosol. Phospholipase A1 (phosphatidate, n-C16:1) (EC 3.1.1.32), encoded by g.245260.CDS.1824.
- 2-hexadec-9-enoyl-sn-glycerol 3-phosphate + Water -> Glycerol 3-phosphate + 2 proton + Hexadecenoate (n-C16:1) in the cytosol. Lysophospholipase L2 (2-acylglycerophosphotidate, n-C16:1) (EC 3.1.1.5), encoded by g.245260.CDS.573.
- Glycerol 3-phosphate + Octadecanoyl-ACP (n-C18:0ACP) -> 1-octadecanoyl-sn-glycerol 3-phosphate + acyl carrier protein in the cytosol. glycerol-3-phosphate acyltransferase (C18:0) (EC 2.3.1.15), encoded by g.245260.CDS.3216.
- 1-octadecanoyl-sn-glycerol 3-phosphate + Stearoyl-CoA (n-C18:0CoA) -> Coenzyme A + 1,2-dioctadecanoyl-sn-glycerol 3-phosphate in the cytosol. stearoyl-1-acylglycerol-3-phosphate O-acyltransferase (EC 2.3.1.51), encoded by g.245260.CDS.3594 or g.245260.CDS.66 or g.245260.CDS.983.
- CTP + proton + 1,2-dioctadecanoyl-sn-glycerol 3-phosphate -> CDP-1,2-dioctadecanoylglycerol + Diphosphate in the cytosol. CDP-diacylglycerol synthetase (n-C18:0) (EC 2.7.7.41), encoded by g.245260.CDS.631 or g.245260.CDS.2853.
- CDP-1,2-dioctadecanoylglycerol + Water -> CMP + 2 proton + 1,2-dioctadecanoyl-sn-glycerol 3-phosphate in the cytosol. CDP-Diacylglycerol pyrophostatase (n-C18:0) (EC 3.6.1.26), encoded by g.245260.CDS.1035.
- Water + 1,2-dioctadecanoyl-sn-glycerol 3-phosphate -> 2-octadecanoyl-sn-glycerol 3-phosphate + octadecanoate (n-C18:0) in the cytosol. Phospholipase A1 (phosphatidate, n-C18:0) (EC 3.1.1.32), encoded by g.245260.CDS.1824.
- 2-octadecanoyl-sn-glycerol 3-phosphate + Water -> Glycerol 3-phosphate + 2 proton + octadecanoate (n-C18:0) in the cytosol. Lysophospholipase L2 (2-acylglycerophosphotidate, n-C18:0) (EC 3.1.1.5), encoded by g.245260.CDS.573.
- Glycerol 3-phosphate + cis-octadec-11-enoyl-[acyl-carrier protein] (n-C18:1) -> 1-octadec-11-enoyl-sn-glycerol 3-phosphate + acyl carrier protein in the cytosol. glycerol-3-phosphate acyltransferase (C18:1) (EC 2.3.1.15), encoded by g.245260.CDS.3216.
- 1-octadec-11-enoyl-sn-glycerol 3-phosphate + cis-octadec-11-enoyl-[acyl-carrier protein] (n-C18:1) -> acyl carrier protein + 1,2-dioctadec-11-enoyl-sn-glycerol 3-phosphate in the cytosol. 1-octadec-7-enoyl-sn-glycerol 3-phosphate O-acyltransferase (n-C18:1) (EC 2.3.1.51), encoded by g.245260.CDS.3594 or g.245260.CDS.66 or g.245260.CDS.983.
- CTP + proton + 1,2-dioctadec-11-enoyl-sn-glycerol 3-phosphate -> CDP-1,2-dioctadec-11-enoylglycerol + Diphosphate in the cytosol. CDP-diacylglycerol synthetase (n-C18:1) (EC 2.7.7.41), encoded by g.245260.CDS.631 or g.245260.CDS.2853.
- CDP-1,2-dioctadec-11-enoylglycerol + Water -> CMP + 2 proton + 1,2-dioctadec-11-enoyl-sn-glycerol 3-phosphate in the cytosol. CDP-Diacylglycerol pyrophostatase (n-C18:1) (EC 3.6.1.26), encoded by g.245260.CDS.1035.
- Water + 1,2-dioctadec-11-enoyl-sn-glycerol 3-phosphate -> 2-octadec-11-enoyl-sn-glycerol 3-phosphate + octadecenoate (n-C18:1) in the cytosol. Phospholipase A1 (phosphatidate, n-C18:1) (EC 3.1.1.32), encoded by g.245260.CDS.1824.
- 2-octadec-11-enoyl-sn-glycerol 3-phosphate + Water -> Glycerol 3-phosphate + 2 proton + octadecenoate (n-C18:1) in the cytosol. Lysophospholipase L2 (2-acylglycerophosphotidate, n-C18:1) (EC 3.1.1.5), encoded by g.245260.CDS.573.
- fa4coa,Anteiso-C15:0 CoA Anteisopentadecanoyl-CoA + Glycerol 3-phosphate + proton -> 1-anteisopentadecanoyl-sn-glycerol 3-phosphate (12-methyl-tetradecanoyl, anteiso-C15) + Coenzyme A in the cytosol. anteisopentadecanoyl-glycerol-3-phosphate O-acyltransferase (EC 2.3.1.15), encoded by g.245260.CDS.3216.
- 1-anteisopentadecanoyl-sn-glycerol 3-phosphate (12-methyl-tetradecanoyl, anteiso-C15) + fa4coa,Anteiso-C15:0 CoA Anteisopentadecanoyl-CoA -> Coenzyme A + proton + 1,2-dianteisopentadecanoyl-sn-glycerol 3-phosphate (12-methyl-tetradecanoyl, anteiso-C15) in the cytosol. anteisopentadecanoyl-1-acylglycerol-3-phosphate O-acyltransferase (EC 2.3.1.51), encoded by g.245260.CDS.983 or g.245260.CDS.3594 or g.245260.CDS.66.
- CTP + proton + 1,2-dianteisopentadecanoyl-sn-glycerol 3-phosphate (12-methyl-tetradecanoyl, anteiso-C15) -> CDP-1,2-dianteisopentadecanoylglycerol (12-methyl-tetradecanoyl, anteiso-C15) + Diphosphate in the cytosol. anteisopentadecanoyl-phosphatidate cytidylyltransferase (EC 2.7.7.41), encoded by g.245260.CDS.2853 or g.245260.CDS.631.
- CDP-1,2-dianteisopentadecanoylglycerol (12-methyl-tetradecanoyl, anteiso-C15) + Glycerol 3-phosphate -> CMP + proton + Phosphatidylglycerophosphate (12-methyl-tetradecanoyl, anteiso-C15) in the cytosol. anteisopentadecanoyl-CDPdiacylglycerolsn-glycerol-3-phosphate 3-phosphatidyltransferase (EC 2.7.8.5), encoded by g.245260.CDS.2370 or g.245260.CDS.458.
- CDP-1,2-dianteisopentadecanoylglycerol (12-methyl-tetradecanoyl, anteiso-C15) + L-serine -> CMP + proton + Phosphatidylserine (12-methyl-tetradecanoyl, anteiso-C15) in the cytosol. anteisopentadecanoyl-CDPdiacylglycerol-serine O-phosphatidyltransferase (EC 2.7.8.8), encoded by g.245260.CDS.1584 or g.245260.CDS.3180.
- proton + Phosphatidylserine (12-methyl-tetradecanoyl, anteiso-C15) -> Carbon dioxide + Phosphatidylethanolamine (12-methyl-tetradecanoyl, anteiso-C15) in the cytosol. anteisopentadecanoyl-phosphatidylserine decarboxylase (EC 4.1.1.65), encoded by g.245260.CDS.1108.
- fa12coa,Anteiso-C17:0 CoA Anteisoheptadecanoyl-CoA + Glycerol 3-phosphate -> 1-anteisoheptadecanoyl-sn-glycerol 3-phosphate (14-methyl-hexadecanoyl, anteiso-C17) + Coenzyme A in the cytosol. anteisoheptadecanoyl-glycerol-3-phosphate O-acyltransferase (EC 2.3.1.15), encoded by g.245260.CDS.3216.
- 1-anteisoheptadecanoyl-sn-glycerol 3-phosphate (14-methyl-hexadecanoyl, anteiso-C17) + fa12coa,Anteiso-C17:0 CoA Anteisoheptadecanoyl-CoA -> Coenzyme A + 1,2-dianteisoheptadecanoyl-sn-glycerol 3-phosphate (14-methyl-hexadecanoyl, anteiso-C17) in the cytosol. anteisoheptadecanoyl-1-acylglycerol-3-phosphate O-acyltransferase (EC 2.3.1.51), encoded by g.245260.CDS.3594 or g.245260.CDS.66 or g.245260.CDS.983.
- CTP + proton + 1,2-dianteisoheptadecanoyl-sn-glycerol 3-phosphate (14-methyl-hexadecanoyl, anteiso-C17) -> CDP-1,2-dianteisoheptadecanoylglycerol (14-methyl-hexadecanoyl, anteiso-C17) + Diphosphate in the cytosol. anteisoheptadecanoyl-phosphatidate cytidylyltransferase (EC 2.7.7.41), encoded by g.245260.CDS.631 or g.245260.CDS.2853.
- CDP-1,2-dianteisoheptadecanoylglycerol (14-methyl-hexadecanoyl, anteiso-C17) + Glycerol 3-phosphate -> CMP + proton + Phosphatidylglycerophosphate (14-methyl-hexadecanoyl, anteiso-C17) in the cytosol. anteisoheptadecanoyl-CDPdiacylglycerolsn-glycerol-3-phosphate 3-phosphatidyltransferase (EC 2.7.8.5), encoded by g.245260.CDS.458 or g.245260.CDS.2370.
- Water + Phosphatidylglycerophosphate (14-methyl-hexadecanoyl, anteiso-C17) -> Phosphatidylglycerol (14-methyl-hexadecanoyl, anteiso-C17) + hydrogenphosphate in the cytosol. anteisoheptadecanoyl-Phosphatidylglycerophosphate phosphohydrolase (EC 3.1.3.27), no gene assigned.
- 2 Phosphatidylglycerol (14-methyl-hexadecanoyl, anteiso-C17) <-> cardiolipin (14-methyl-hexadecanoyl, anteiso-C17) + Glycerol in the cytosol. anteisoheptadecanoyl-cardiolipin synthase (EC 2.7.8.-), encoded by g.245260.CDS.3554 or g.245260.CDS.517 or g.245260.CDS.376.
- 2 Phosphatidylglycerol (ditetradecanoyl, n-C14:0) <-> cardiolipin (tetratetradecanoyl, n-C14:0) + Glycerol in the cytosol. myristoyl-cardiolipin synthase (EC 2.7.8.-), encoded by g.245260.CDS.517 or g.245260.CDS.376 or g.245260.CDS.3554.
- 2 Phosphatidylglycerol (dihexadecanoyl, n-C16:0) <-> cardiolipin (tetrahexadecanoyl, n-C16:0) + Glycerol in the cytosol. palmitoyl-cardiolipin synthase (EC 2.7.8.-), encoded by g.245260.CDS.517 or g.245260.CDS.376 or g.245260.CDS.3554.
- 2 Phosphatidylglycerol (dioctadecanoyl, n-C18:0) <-> cardiolipin (tetraoctadecanoyl, n-C18:0) + Glycerol in the cytosol. stearoyl-cardiolipin synthase (EC 2.7.8.-), encoded by g.245260.CDS.376 or g.245260.CDS.517 or g.245260.CDS.3554.
- 2 Phosphatidylglycerol (12-methyl-tetradecanoyl, anteiso-C15) <-> cardiolipin (12-methyl-tetradecanoyl, anteiso-C15) + Glycerol in the cytosol. anteisopentadecanoyl-cardiolipin synthase (EC 2.7.8.-), encoded by g.245260.CDS.376 or g.245260.CDS.517 or g.245260.CDS.3554.
- 2 Phosphatidylglycerol (12-methyltridecanoyl, iso-C14) <-> cardiolipin (12-methyl-tridecanoyl, iso-C14) + Glycerol in the cytosol. isotetradecanoyl-cardiolipin synthase (EC 2.7.8.-), encoded by g.245260.CDS.3554 or g.245260.CDS.517 or g.245260.CDS.376.
- 2 Phosphatidylglycerol (13-methyltetradecanoyl, iso-C15) <-> cardiolipin (13-methyl-tetradecanoyl, iso-C15) + Glycerol in the cytosol. isopentadecanoyl-cardiolipin synthase (EC 2.7.8.-), encoded by g.245260.CDS.3554 or g.245260.CDS.517 or g.245260.CDS.376.
- 2 Phosphatidylglycerol (14-methylpentadecanoyl, iso-C16) <-> cardiolipin (14-methyl-pentadecanoyl, iso-C16) + Glycerol in the cytosol. isohexadecanoyl-cardiolipin synthase (EC 2.7.8.-), encoded by g.245260.CDS.376 or g.245260.CDS.517 or g.245260.CDS.3554.
- 2 Phosphatidylglycerol (15-methyl-hexadecanoyl, iso-C17) <-> cardiolipin (15-methyl-hexadecanoyl, iso-C17) + Glycerol in the cytosol. isoheptadecanoyl-cardiolipin synthase (EC 2.7.8.-), encoded by g.245260.CDS.517 or g.245260.CDS.376 or g.245260.CDS.3554.
- ATP + Glycerol -> ADP + Glycerol 3-phosphate + proton in the cytosol. Glycerol Kinase (EC 2.7.1.30), encoded by g.245260.CDS.163.
- Glycerol 3-phosphate + proton + fa1coa,Iso-C14:0 CoA Isotetradecanoyl-CoA -> 1-isotetradecanoyl-sn-glycerol 3-phosphate (12-methyl-tridecanoyl, iso-C14) + Coenzyme A in the cytosol. isotetradecanoyl-glycerol-3-phosphate O-acyltransferase (EC 2.3.1.15), encoded by g.245260.CDS.3216.
- 1-isotetradecanoyl-sn-glycerol 3-phosphate (12-methyl-tridecanoyl, iso-C14) + fa1coa,Iso-C14:0 CoA Isotetradecanoyl-CoA -> Coenzyme A + proton + 1,2-diisotetradecanoyl-sn-glycerol 3-phosphate (12-methyl-tridecanoyl, iso-C14) in the cytosol. isotetradecanoyl-1-acylglycerol-3-phosphate O-acyltransferase (EC 2.3.1.51), encoded by g.245260.CDS.983 or g.245260.CDS.66 or g.245260.CDS.3594.
- CTP + proton + 1,2-diisotetradecanoyl-sn-glycerol 3-phosphate (12-methyl-tridecanoyl, iso-C14) -> CDP-1,2-diisotetradecanoylglycerol (12-methyl-tridecanoyl, iso-C14) + Diphosphate in the cytosol. isotetradecanoyl-phosphatidate cytidylyltransferase (EC 2.7.7.41), encoded by g.245260.CDS.2853 or g.245260.CDS.631.
- CDP-1,2-diisotetradecanoylglycerol (12-methyl-tridecanoyl, iso-C14) + Glycerol 3-phosphate -> CMP + proton + Phosphatidylglycerophosphate (12-methyltridecanoyl, iso-C14) in the cytosol. isotetradecanoyl-CDPdiacylglycerolsn-glycerol-3-phosphate 3-phosphatidyltransferase (EC 2.7.8.5), encoded by g.245260.CDS.2370 or g.245260.CDS.458.
- CDP-1,2-diisotetradecanoylglycerol (12-methyl-tridecanoyl, iso-C14) + L-serine -> CMP + proton + Phosphatidylserine (12-methyl-tridecanoyl, iso-C14) in the cytosol. isotetradecanoyl-CDPdiacylglycerol-serine O-phosphatidyltransferase (EC 2.7.8.8), encoded by g.245260.CDS.3180 or g.245260.CDS.1584.
- proton + Phosphatidylserine (12-methyl-tridecanoyl, iso-C14) -> Carbon dioxide + Phosphatidylethanolamine (12-methyl-tridecanoyl, iso-C14) in the cytosol. isotetradecanoyl-phosphatidylserine decarboxylase (EC 4.1.1.65), encoded by g.245260.CDS.1108.
- Glycerol 3-phosphate + proton + fa3coa,Iso-C15:0 CoA Isopentadecanoyl-CoA -> 1-isopentadecanoyl-sn-glycerol 3-phosphate (13-methyl-tetradecanoyl, iso-C15) + Coenzyme A in the cytosol. isopentadecanoyl-glycerol-3-phosphate O-acyltransferase (EC 2.3.1.15), encoded by g.245260.CDS.3216.
- 1-isopentadecanoyl-sn-glycerol 3-phosphate (13-methyl-tetradecanoyl, iso-C15) + fa3coa,Iso-C15:0 CoA Isopentadecanoyl-CoA -> Coenzyme A + proton + 1,2-diisopentadecanoyl-sn-glycerol 3-phosphate (13-methyl-tetradecanoyl, iso-C15) in the cytosol. isopentadecanoyl-1-acylglycerol-3-phosphate O-acyltransferase (EC 2.3.1.51), encoded by g.245260.CDS.983 or g.245260.CDS.66 or g.245260.CDS.3594.
- CTP + proton + 1,2-diisopentadecanoyl-sn-glycerol 3-phosphate (13-methyl-tetradecanoyl, iso-C15) -> CDP-1,2-diisopentadecanoylglycerol (13-methyl-tetradecanoyl, iso-C15) + Diphosphate in the cytosol. isopentadecanoyl-phosphatidate cytidylyltransferase (EC 2.7.7.41), encoded by g.245260.CDS.631 or g.245260.CDS.2853.
- CDP-1,2-diisopentadecanoylglycerol (13-methyl-tetradecanoyl, iso-C15) + Glycerol 3-phosphate -> CMP + proton + Phosphatidylglycerophosphate (13-methyltetradecanoyl, iso-C15) in the cytosol. isopentadecanoyl-CDPdiacylglycerolsn-glycerol-3-phosphate 3-phosphatidyltransferase (EC 2.7.8.5), encoded by g.245260.CDS.458 or g.245260.CDS.2370.
- CDP-1,2-diisopentadecanoylglycerol (13-methyl-tetradecanoyl, iso-C15) + L-serine -> CMP + proton + Phosphatidylserine (13-methyl-tetradecanoyl, iso-C15) in the cytosol. isopentadecanoyl-CDPdiacylglycerol-serine O-phosphatidyltransferase (EC 2.7.8.8), encoded by g.245260.CDS.3180 or g.245260.CDS.1584.
- proton + Phosphatidylserine (13-methyl-tetradecanoyl, iso-C15) -> Carbon dioxide + Phosphatidylethanolamine (13-methyl-tetradecanoyl, iso-C15) in the cytosol. isopentadecanoyl-phosphatidylserine decarboxylase (EC 4.1.1.65), encoded by g.245260.CDS.1108.
- Glycerol 3-phosphate + proton + fa6coa,Iso-C16:0 CoA Isohexadecanoyl-CoA -> 1-isohexadecanoyl-sn-glycerol 3-phosphate (14-methyl-pentadecanoyl, iso-C16) + Coenzyme A in the cytosol. isohexadecanoyl-glycerol-3-phosphate O-acyltransferase (EC 2.3.1.15), encoded by g.245260.CDS.3216.
- 1-isohexadecanoyl-sn-glycerol 3-phosphate (14-methyl-pentadecanoyl, iso-C16) + fa6coa,Iso-C16:0 CoA Isohexadecanoyl-CoA -> Coenzyme A + proton + 1,2-diisohexadecanoyl-sn-glycerol 3-phosphate (14-methyl-pentadecanoyl, iso-C16) in the cytosol. isohexadecanoyl-1-acylglycerol-3-phosphate O-acyltransferase (EC 2.3.1.51), encoded by g.245260.CDS.983 or g.245260.CDS.3594 or g.245260.CDS.66.
- CTP + proton + 1,2-diisohexadecanoyl-sn-glycerol 3-phosphate (14-methyl-pentadecanoyl, iso-C16) -> CDP-1,2-diisohexadecanoylglycerol (14-methyl-pentadecanoyl, iso-C16) + Diphosphate in the cytosol. isohexadecanoyl-phosphatidate cytidylyltransferase (EC 2.7.7.41), encoded by g.245260.CDS.631 or g.245260.CDS.2853.
- CDP-1,2-diisohexadecanoylglycerol (14-methyl-pentadecanoyl, iso-C16) + Glycerol 3-phosphate -> CMP + proton + Phosphatidylglycerophosphate (14-methylpentadecanoyl, iso-C16) in the cytosol. isohexadecanoyl-CDPdiacylglycerolsn-glycerol-3-phosphate 3-phosphatidyltransferase (EC 2.7.8.5), encoded by g.245260.CDS.458 or g.245260.CDS.2370.
- CDP-1,2-diisohexadecanoylglycerol (14-methyl-pentadecanoyl, iso-C16) + L-serine -> CMP + proton + Phosphatidylserine (14-methyl-pentadecanoyl, iso-C16) in the cytosol. isohexadecanoyl-CDPdiacylglycerol-serine O-phosphatidyltransferase (EC 2.7.8.8), encoded by g.245260.CDS.3180 or g.245260.CDS.1584.
- proton + Phosphatidylserine (14-methyl-pentadecanoyl, iso-C16) -> Carbon dioxide + Phosphatidylethanolamine (14-methyl-pentadecanoyl, iso-C16) in the cytosol. isohexadecanoyl-phosphatidylserine decarboxylase (EC 4.1.1.65), encoded by g.245260.CDS.1108.
- Glycerol 3-phosphate + fa11coa, Iso-C17:0 CoA Isoheptadecanoyl-CoA -> 1-isoheptadecanoyl-sn-glycerol 3-phosphate (15-methyl-hexadecanoyl, iso-C17) + Coenzyme A in the cytosol. isoheptadecanoyl-glycerol-3-phosphate O-acyltransferase (EC 2.3.1.15), encoded by g.245260.CDS.3216.
- 1-isoheptadecanoyl-sn-glycerol 3-phosphate (15-methyl-hexadecanoyl, iso-C17) + fa11coa, Iso-C17:0 CoA Isoheptadecanoyl-CoA -> Coenzyme A + 1,2-diisoheptadecanoyl-sn-glycerol 3-phosphate (15-methyl-hexadecanoyl, iso-C17) in the cytosol. isoheptadecanoyl-1-acylglycerol-3-phosphate O-acyltransferase (EC 2.3.1.51), encoded by g.245260.CDS.983 or g.245260.CDS.3594 or g.245260.CDS.66.
- CTP + proton + 1,2-diisoheptadecanoyl-sn-glycerol 3-phosphate (15-methyl-hexadecanoyl, iso-C17) -> CDP-1,2-diisoheptadecanoylglycerol (15-methyl-hexadecanoyl, iso-C17) + Diphosphate in the cytosol. isoheptadecanoyl-phosphatidate cytidylyltransferase (EC 2.7.7.41), encoded by g.245260.CDS.631 or g.245260.CDS.2853.
- CDP-1,2-diisoheptadecanoylglycerol (15-methyl-hexadecanoyl, iso-C17) + Glycerol 3-phosphate -> CMP + proton + Phosphatidylglycerophosphate (15-methyl-hexadecanoyl, iso-C17) in the cytosol. isoheptadecanoyl-CDPdiacylglycerolsn-glycerol-3-phosphate 3-phosphatidyltransferase (EC 2.7.8.5), encoded by g.245260.CDS.458 or g.245260.CDS.2370.
- Water + Phosphatidylglycerophosphate (15-methyl-hexadecanoyl, iso-C17) -> Phosphatidylglycerol (15-methyl-hexadecanoyl, iso-C17) + hydrogenphosphate in the cytosol. isoheptadecanoyl-Phosphatidylglycerophosphate phosphohydrolase (EC 3.1.3.27), no gene assigned.
- CDP-1,2-diisoheptadecanoylglycerol (15-methyl-hexadecanoyl, iso-C17) + L-serine -> CMP + proton + Phosphatidylserine (15-methyl-hexadecanoyl, iso-C17) in the cytosol. isoheptadecanoyl-CDPdiacylglycerol-serine O-phosphatidyltransferase (EC 2.7.8.8), encoded by g.245260.CDS.3180 or g.245260.CDS.1584.
- proton + Phosphatidylserine (15-methyl-hexadecanoyl, iso-C17) -> Carbon dioxide + Phosphatidylethanolamine (15-methyl-hexadecanoyl, iso-C17) in the cytosol. isoheptadecanoyl-phosphatidylserine decarboxylase (EC 4.1.1.65), encoded by g.245260.CDS.1108.
- Glycerol 3-phosphate + Nicotinamide adenine dinucleotide <-> Dihydroxyacetone phosphate + proton + Nicotinamide adenine dinucleotide - reduced in the cytosol. Glycerol-3-Phosphate Dehydrogenase (NAD) (EC 1.1.1.94), encoded by g.245260.CDS.3859 or g.245260.CDS.3859.
- Dihydroxyacetone phosphate + Water -> glycerone + hydrogenphosphate in the cytosol. Alkaline Phosphatase (EC 3.1.3.1), encoded by g.245260.CDS.1198 or g.245260.CDS.2006.
- Glycerol 3-phosphate + Nicotinamide adenine dinucleotide phosphate -> Dihydroxyacetone phosphate + proton + Nicotinamide adenine dinucleotide phosphate - reduced in the cytosol. glycerol-3-phosphate dehydrogenase (NADP) (EC 1.1.1.94), encoded by g.245260.CDS.3859 or g.245260.CDS.3859.

Subsystem: Glycerophospholipid metabolism